Organism: Podospora anserina S mat+. Proteins placed by automatic annotation (unreviewed entries).

Member. Genes: A0A090D5Y6
  ATP + H2O = ADP + phosphate + H(+) [RHEA:13065]
Other members. Genes: MEF1 (B2AB71)

Pathway: polypeptide chain elongation (protein biosynthesis) in Podospora anserina S mat+.
